Organism: Triticum turgidum
Source: MapMan bin assignment (PLAZA 5.0)

Genes assigned to this bin (18):
TRITD3Bv1G058730, TRITD4Bv1G089190, TRITD4Av1G168500, TRITD5Av1G074140, TRITD4Bv1G031150, TRITD5Bv1G036560, TRITD3Bv1G240940, TRITD6Av1G098390, TRITD2Av1G062230, TRITD4Av1G080010, TRITD5Bv1G057040, TRITD2Bv1G073160, TRITD6Bv1G109980, TRITD7Bv1G125660, TRITD7Av1G168290, TRITD3Av1G049310, TRITD3Av1G249280, TRITD2Bv1G042350

MapMan bin: Protein modification > phosphorylation > CMGC protein kinase superfamily > CDK protein kinase families > protein kinase (CDK9)
Identifier: 18.4.3.1.8
Parent bin: Protein modification > phosphorylation > CMGC protein kinase superfamily > CDK protein kinase families
